A KEGG organism pathway
Organism: Methylobacterium radiodurans (Prokaryotes > Bacteria > Alphaproteobacteria > Methylobacterium)
Genes are placed on KEGG's reference pathway by orthology. The organism may not use every step.

[Reaction sequence 1]
Step 1: UDP-glucose <=> UDP-alpha-D-galactose (R00291, EC 5.1.3.2). Catalysed by UDP-glucose 4-epimerase: galE (DK427_11955), DK427_00590, DK427_22775.
Step 2: UDP-alpha-D-galactose <=> UDP-alpha-D-galactofuranose (R00505, EC 5.4.99.9). Catalysed by UDP-galactopyranose mutase: glf (DK427_16650).

[Further reactions]
- D-Galactose <=> alpha-D-Galactose (R10619, EC 5.1.3.3). Catalysed by aldose 1-epimerase: DK427_14820.
- alpha-D-Glucose <=> alpha-D-Glucose 6-phosphate. ATP + alpha-D-Glucose <=> ADP + alpha-D-Glucose 6-phosphate (R01786, EC 2.7.1.2). Catalysed by glucokinase: DK427_21450.
- Sucrose => D-Glucose + D-Fructose. Sucrose + H2O <=> D-Fructose + D-Glucose (R00801, EC 3.2.1.20). Catalysed by alpha-glucosidase: DK427_25310.
- D-Glucose 1-phosphate <=> UDP-glucose. UTP + D-Glucose 1-phosphate <=> Diphosphate + UDP-glucose (R00289, EC 2.7.7.9). Catalysed by UTP--glucose-1-phosphate uridylyltransferase: DK427_11960.
- D-Glucose 1-phosphate <=> alpha-D-Glucose 6-phosphate (R00959, EC 5.4.2.2). Catalysed by phosphoglucomutase: DK427_02605.

This pathway is Galactose metabolism - Methylobacterium radiodurans.
KEGG pathway meti00052
Class: Metabolism > Carbohydrate metabolism

[Modules complete in this genome]
- UDP-Galf biosynthesis, UDP-Glc => UDP-Galf (M01004)
